Protein homeostasis > ubiquitin-proteasome system > ubiquitin-fold protein deconjugation > RUB deconjugation > COP9 signalosome complex > component CSN1
Zostera marina, MapMan bin assignment (PLAZA 5.0)

Identifier: 19.2.3.3.1.1
Parent bin: Protein homeostasis > ubiquitin-proteasome system > ubiquitin-fold protein deconjugation > RUB deconjugation > COP9 signalosome complex

Genes assigned to this bin (2):
- Zosma03g21610
- Zosma03g21620
